# O-Antigen nucleotide sugar biosynthesis - Alkaliphilus metalliredigens
KEGG pathway amt00541
Organism: Alkaliphilus metalliredigens (Prokaryotes > Bacteria > Clostridia > Alkaliphilus)
Projected from a reference pathway through KEGG orthologs, so not all of it need apply to this organism.
Class: Metabolism > Glycan biosynthesis and metabolism

UDP-ManNAcA biosynthesis, UDP-GlcNAc => UDP-ManNAcA (module M01014, complete in this genome):
1) UDP-N-acetyl-alpha-D-glucosamine <=> UDP-N-acetyl-D-mannosamine (R00420, EC 5.1.3.14). Catalysed by UDP-N-acetylglucosamine 2-epimerase (non-hydrolysing): Amet_0207, Amet_0343.
2) UDP-N-acetyl-D-mannosamine => UDP-N-acetyl-D-mannosaminouronate. UDP-N-acetyl-D-mannosamine + 2 NAD+ + H2O <=> UDP-N-acetyl-D-mannosaminouronate + 2 NADH + 2 H+ (R03317, EC 1.1.1.336). Catalysed by UDP-N-acetyl-D-mannosaminuronic acid dehydrogenase: Amet_0206.

UDP-ManNAc3NAcA biosynthesis, UDP-GlcNAc => UDP-ManNAc3NAcA (module M01035, partly present):
1) UDP-N-acetyl-alpha-D-glucosamine => UDP-N-acetyl-2-amino-2-deoxy-D-glucuronate. UDP-N-acetyl-alpha-D-glucosamine + 2 NAD+ + H2O <=> UDP-N-acetyl-2-amino-2-deoxy-D-glucuronate + 2 NADH + 2 H+ (R00421, EC 1.1.1.136). Catalysed by UDP-N-acetyl-D-glucosamine dehydrogenase: Amet_3439.
2) UDP-N-acetyl-2-amino-2-deoxy-D-glucuronate => UDP-2-acetamido-2-deoxy-alpha-D-ribo-hex-3-uluronate. UDP-N-acetyl-2-amino-2-deoxy-D-glucuronate + NAD+ <=> UDP-2-acetamido-2-deoxy-alpha-D-ribo-hex-3-uluronate + NADH + H+ (R10140, EC 1.1.1.335). Catalysed by UDP-N-acetyl-2-amino-2-deoxyglucuronate dehydrogenase: Amet_3444.
3) UDP-2-acetamido-2-deoxy-alpha-D-ribo-hex-3-uluronate => UDP-2-acetamido-3-amino-2,3-dideoxy-alpha-D-glucuronate. Reaction R10141. No gene is listed for this step.
4) UDP-2-acetamido-3-amino-2,3-dideoxy-alpha-D-glucuronate => UDP-2,3-diacetamido-2,3-dideoxy-alpha-D-glucuronate. Acetyl-CoA + UDP-2-acetamido-3-amino-2,3-dideoxy-alpha-D-glucuronate <=> CoA + UDP-2,3-diacetamido-2,3-dideoxy-alpha-D-glucuronate (R10100, EC 2.3.1.201). Catalysed by UDP-2-acetamido-3-amino-2,3-dideoxy-glucuronate N-acetyltransferase: Amet_3445.
5) UDP-2,3-diacetamido-2,3-dideoxy-alpha-D-glucuronate => UDP-2,3-diacetamido-2,3-dideoxy-alpha-D-mannuronate. Reaction R09600. No gene is listed for this step.

Further reactions:
  D-glycero-beta-D-manno-Heptose 1,7-bisphosphate => D-glycero-beta-D-manno-Heptose 1-phosphate. D-glycero-beta-D-manno-Heptose 1,7-bisphosphate + H2O <=> D-glycero-beta-D-manno-Heptose 1-phosphate + Orthophosphate (R05647, EC 3.1.3.82). Catalysed by D-glycero-D-manno-heptose 1,7-bisphosphate phosphatase: Amet_1184.
  dTDP-4-dehydro-beta-L-rhamnose => dTDP-L-rhamnose. dTDP-L-rhamnose + NADP+ <=> dTDP-4-dehydro-beta-L-rhamnose + NADPH + H+ (R02777, EC 1.1.1.133). Catalysed by dTDP-4-dehydrorhamnose reductase: Amet_2451.
  D-glycero-alpha-D-manno-Heptose 1,7-bisphosphate => D-glycero-alpha-D-manno-Heptose 1-phosphate. D-glycero-alpha-D-manno-Heptose 1,7-bisphosphate + H2O <=> D-glycero-alpha-D-manno-Heptose 1-phosphate + Orthophosphate (R09771, EC 3.1.3.83). Catalysed by D-glycero-D-manno-heptose 1,7-bisphosphate phosphatase: Amet_1184.
  D-Mannose 1-phosphate <=> GDP-mannose. GTP + D-Mannose 1-phosphate <=> Diphosphate + GDP-mannose (R00885, EC 2.7.7.13). Catalysed by mannose-1-phosphate guanylyltransferase / phosphomannomutase: Amet_3538.
  D-Glucose 1-phosphate <=> UDP-glucose. UTP + D-Glucose 1-phosphate <=> Diphosphate + UDP-glucose (R00289, EC 2.7.7.9). Catalysed by UTP--glucose-1-phosphate uridylyltransferase: Amet_0295, Amet_0375.
  N-Acetyl-alpha-D-glucosamine 1-phosphate => UDP-N-acetyl-alpha-D-glucosamine. UTP + N-Acetyl-alpha-D-glucosamine 1-phosphate <=> Diphosphate + UDP-N-acetyl-alpha-D-glucosamine (R00416, EC 2.7.7.23). Catalysed by bifunctional UDP-N-acetylglucosamine pyrophosphorylase / glucosamine-1-phosphate N-acetyltransferase: Amet_0156.

Modules complete in this genome:
  UDP-ManNAcA biosynthesis, UDP-GlcNAc => UDP-ManNAcA (M01014)
